L-methionine biosynthesis via de novo pathway in Enterococcus ureilyticus

Class: Amino-acid biosynthesis. Proteins placed by automatic annotation (unreviewed entries).

Sub-pathway: L-homoserine from L-aspartate
Step 1 of 3: aspartate kinase (EC 2.7.2.4). Genes: BCR24_11030 (A0A1E5HG00)
  L-aspartate + ATP = 4-phospho-L-aspartate + ADP [RHEA:23776]
Step 2 of 3: aspartate-semialdehyde dehydrogenase (EC 1.2.1.11). Genes: asd (BCR24_00550, A0A1E5HG07)
  L-aspartate 4-semialdehyde + phosphate + NADP(+) = 4-phospho-L-aspartate + NADPH + H(+) [RHEA:24284]
Step 3 of 3: homoserine dehydrogenase (EC 1.1.1.3). Genes: BCR24_05790 (A0A1E5HA38)
  L-homoserine + NADP(+) = L-aspartate 4-semialdehyde + NADPH + H(+) [RHEA:15761]

Sub-pathway: L-methionine from L-homocysteine (MetE route)
Step 1 of 1: 5-methyltetrahydropteroyltriglutamate--homocysteine S-methyltransferase (EC 2.1.1.14). Genes: metE (BCR24_10605, A0A1E5HFN0)
  5-methyltetrahydropteroyltri-L-glutamate + L-homocysteine = tetrahydropteroyltri-L-glutamate + L-methionine [RHEA:21196]

Sub-pathway: O-acetyl-L-homoserine from L-homoserine
Step 1 of 1: homoserine O-acetyltransferase (EC 2.3.1.31). Genes: metAA (BCR24_09095, A0A1E5H8R6)
  L-homoserine + acetyl-CoA = O-acetyl-L-homoserine + CoA [RHEA:13701]
